Organism: Geopseudomonas guangdongensis. Proteins placed by automatic annotation (unreviewed entries).

Sub-pathway: cob(II)yrinate a,c-diamide from sirohydrochlorin (anaerobic route)
Step 6 of 10: cobalt-precorrin-5B (C(1))-methyltransferase (EC 2.1.1.195). Genes: cbiD (SAMN05216580_2554, A0A1H2HVY5)
  Co-precorrin-5B + S-adenosyl-L-methionine = Co-precorrin-6A + S-adenosyl-L-homocysteine [RHEA:26285]

Sub-pathway: precorrin-2 from uroporphyrinogen III
Step 1 of 1: uroporphyrinogen-III C-methyltransferase (EC 2.1.1.107); precorrin-2 dehydrogenase (EC 1.3.1.76); sirohydrochlorin ferrochelatase (EC 4.99.1.4). Genes: cysG (SAMN05216580_2709, A0A1H2I4A8)
  uroporphyrinogen III + 2 S-adenosyl-L-methionine = precorrin-2 + 2 S-adenosyl-L-homocysteine + H(+) [RHEA:32459]
  precorrin-2 + NAD(+) = sirohydrochlorin + NADH + 2 H(+) [RHEA:15613]
  siroheme + 2 H(+) = sirohydrochlorin + Fe(2+) [RHEA:24360]

Sub-pathway: cob(II)yrinate a,c-diamide from precorrin-2 (aerobic route)
Step 9 of 10: hydrogenobyrinic acid a,c-diamide synthase (glutamine-hydrolyzing) (EC 6.3.5.9). Genes: cobB (SAMN05216580_2281, A0A1H2HEH1)
  hydrogenobyrinate + 2 L-glutamine + 2 ATP + 2 H2O = hydrogenobyrinate a,c-diamide + 2 L-glutamate + 2 ADP + 2 phosphate + 2 H(+) [RHEA:12544]

Sub-pathway: adenosylcobalamin from cob(II)yrinate a,c-diamide
Step 2 of 7: corrinoid adenosyltransferase (EC 2.5.1.17). Genes: SAMN05216580_0070 (A0A1H2DWR3), SAMN05216580_2280 (A0A1H2HEF7)
  2 cob(II)alamin + reduced [electron-transfer flavoprotein] + 2 ATP = 2 adenosylcob(III)alamin + 2 triphosphate + oxidized [electron-transfer flavoprotein] + 3 H(+) [RHEA:28671]
  2 cob(II)yrinate a,c diamide + reduced [electron-transfer flavoprotein] + 2 ATP = 2 adenosylcob(III)yrinate a,c-diamide + 2 triphosphate + oxidized [electron-transfer flavoprotein] + 3 H(+) [RHEA:11528]
Step 5 of 7: adenosylcobinamide-phosphate guanylyltransferase (EC 2.7.7.62); adenosylcobinamide kinase (EC 2.7.1.156). Genes: SAMN05216580_2286 (A0A1H2HEM1)
  adenosylcob(III)inamide phosphate + GTP + H(+) = adenosylcob(III)inamide-GDP + diphosphate [RHEA:22712]
  adenosylcob(III)inamide + GTP = adenosylcob(III)inamide phosphate + GDP + H(+) [RHEA:15765]
  adenosylcob(III)inamide + ATP = adenosylcob(III)inamide phosphate + ADP + H(+) [RHEA:15769]
Step 7 of 7: adenosylcobinamide-GDP ribazoletransferase (EC 2.7.8.26). Genes: cobS (SAMN05216580_2816, A0A1H2I966)
  alpha-ribazole 5'-phosphate + adenosylcob(III)inamide-GDP = adenosylcob(III)alamin 5'-phosphate + GMP + H(+) [RHEA:23560]
  alpha-ribazole + adenosylcob(III)inamide-GDP = adenosylcob(III)alamin + GMP + H(+) [RHEA:16049]

Not placed at a step:
Member: threonine-phosphate decarboxylase (EC 4.1.1.81). Genes: SAMN05216580_2284 (A0A1H2HEP9)
  O-phospho-L-threonine + H(+) = (R)-1-aminopropan-2-yl phosphate + CO2 [RHEA:11492]
Other members. Genes: cobD (SAMN05216580_2283, A0A1H2HEF2), cobQ (SAMN05216580_2285, A0A1H2HES2), SAMN05216580_2549 (A0A1H2HVA3), SAMN05216580_2553 (A0A1H2HVG1), SAMN05216580_2550 (A0A1H2HVJ7), SAMN05216580_2551 (A0A1H2HVL6), SAMN05216580_2555 (A0A1H2HW28), SAMN05216580_2570 (A0A1H2HWD8)

Pathway: adenosylcobalamin biosynthesis (cofactor biosynthesis) in Geopseudomonas guangdongensis.
